Organism: Punica granatum
Source: MapMan bin assignment (PLAZA 5.0)

Component VPS22 (2):
PGR031G1629, PGR142G1953

Component VPS25 (1):
PGR042G1238

Component VPS36 (1):
PGR142G4466

MapMan bin: Vesicle trafficking > endocytic trafficking > ESCRT-mediated sorting > ESCRT-II complex
Identifier: 22.4.1.2
Parent bin: Vesicle trafficking > endocytic trafficking > ESCRT-mediated sorting
Child terms with annotated genes: Vesicle trafficking > endocytic trafficking > ESCRT-mediated sorting > ESCRT-II complex > component VPS22 (2); Vesicle trafficking > endocytic trafficking > ESCRT-mediated sorting > ESCRT-II complex > component VPS25 (1); Vesicle trafficking > endocytic trafficking > ESCRT-mediated sorting > ESCRT-II complex > component VPS36 (1)
